Methionine biosynthesis in Lederbergia lenta NCTC4824

Genome GCF_900478165.1 (Bacilli); 7 of 10 orthologous groups present.

- ThrA, Homoserine dehydrogenase (COG0460; EC 1.1.1.3): DQN84_RS05905 (WP_066136501.1, 433 aa), DQN84_RS16860 (WP_066141727.1, 327 aa)
  (1) L-homoserine + NAD(+) = L-aspartate 4-semialdehyde + NADH + H(+). (2) L-homoserine + NADP(+) = L-aspartate 4-semialdehyde + NADPH + H(+)
- MetA, Homoserine O-succinyltransferase (COG1897; EC 2.3.1.46): DQN84_RS10395 (WP_066138303.1, 301 aa)
  L-homoserine + succinyl-CoA = O-succinyl-L-homoserine + CoA
- MetC, Cystathionine gamma-synthase (COG0626; EC 2.5.1.48): DQN84_RS00215 (WP_066146277.1, 376 aa), DQN84_RS05990 (WP_111703418.1, 382 aa), DQN84_RS09170 (WP_066137697.1, 391 aa), DQN84_RS10585 (WP_111703634.1, 371 aa)
  O-succinyl-L-homoserine + L-cysteine = L,L-cystathionine + succinate + H(+)
- MET17, O-acetylhomoserine sulfhydrylase (COG2873; EC 2.5.1.49): DQN84_RS16865 (WP_066141724.1, 433 aa)
  O-acetyl-L-homoserine + methanethiol = L-methionine + acetate + H(+)
- MetE, Methionine synthase II (cobalamin-independent) (COG0620; EC 2.1.1.14): DQN84_RS09180 (WP_066137701.1, 762 aa), DQN84_RS20125 (WP_066145734.1, 369 aa)
  5-methyltetrahydropteroyltri-L-glutamate + L-homocysteine = tetrahydropteroyltri-L-glutamate + L-methionine
- MetH1, Methionine synthase I (cobalamin-dependent), methyltransferase domain (COG0646; EC 2.1.1.13): DQN84_RS09175 (WP_066137699.1, 617 aa)
  (6S)-5-methyl-5,6,7,8-tetrahydrofolate + L-homocysteine = (6S)-5,6,7,8-tetrahydrofolate + L-methionine
- MetK, S-adenosylmethionine synthetase (COG0192; EC 2.5.1.6): DQN84_RS15495 (WP_066145604.1, 400 aa)
  L-methionine + ATP + H2O = S-adenosyl-L-methionine + phosphate + diphosphate
Not found in this genome: MET2 (COG2021), MetH2 (COG1410), MetK2 (COG1812)
